Protein lipoylation via endogenous pathway in Persephonella hydrogeniphila

Class: Protein modification. Proteins placed by automatic annotation (unreviewed entries).

Sub-pathway: protein N(6)-(lipoyl)lysine from octanoyl-[acyl-carrier-protein]
Step 1 of 2: lipoyl(octanoyl) transferase (EC 2.3.1.181). Genes: lipB (SAMN06265182_1431, A0A285NM72)
  octanoyl-[ACP] + L-lysyl-[protein] = N(6)-octanoyl-L-lysyl-[protein] + holo-[ACP] + H(+) [RHEA:17665]
Step 2 of 2: lipoyl synthase (EC 2.8.1.8). Genes: lipA (SAMN06265182_0119, A0A285MZ16)
  [[Fe-S] cluster scaffold protein carrying a second [4Fe-4S](2+) cluster] + N(6)-octanoyl-L-lysyl-[protein] + 2 oxidized [2Fe-2S]-[ferredoxin] + 2 S-adenosyl-L-methionine + 4 H(+) = [[Fe-S] cluster scaffold protein] + N(6)-[(R)-dihydrolipoyl]-L-lysyl-[protein] + 4 Fe(3+) + 2 hydrogen sulfide + 2 5'-deoxyadenosine + 2 L-methionine + 2 reduced [2Fe-2S]-[ferredoxin] [RHEA:16585]
